Oxidative phosphorylation in Demequina lutea

Class: Energy metabolism. Proteins placed by automatic annotation (unreviewed entries).

Member: cytochrome-c oxidase (EC 7.1.1.9). Genes: BKA03_001325 (A0A7Z0CH77)
  4 Fe(II)-[cytochrome c] + O2 + 8 H(+)(in) = 4 Fe(III)-[cytochrome c] + 2 H2O + 4 H(+)(out) [RHEA:11436]
